# Protein translocation > mitochondrion > inner mitochondrion membrane TIM translocation system > accessory PAM module > membrane anchor component Tim44

Organism: Spirodela polyrhiza
Source: MapMan bin assignment (MapMan store resource 545)

Genes assigned to this bin (1):
- spipo7g0069500

Identifier: 23.2.2.6.1
Parent bin: Protein translocation > mitochondrion > inner mitochondrion membrane TIM translocation system > accessory PAM module
